One subsystem of EMBL GEMs Mycobacterium gordonae DSM 44160, a genome-scale metabolic model of Mycobacterium gordonae DSM 44160: 3 reactions and 4 genes.
The model file names no subsystems; reactions are grouped by the subsystem or pathway that their identifiers have in BiGG, VMH, KEGG or MetaCyc, so a group may be only a fragment of its pathway.

1. Hydrogenase (menaquinone8: 2 protons)
   2 H+ [cytosol] + H2 [cytosol] + Menaquinone 8 [cytosol] → Menaquinol 8 [cytosol] + 2 H+ [extracellular space]
   Genes: WP_065132743.1 and WP_065134983.1

2. NADH dehydrogenase
   3 H+ [cytosol] + NADH [cytosol] + Ubiquinone [cytosol] → NAD+ [cytosol] + 2 H+ [extracellular space] + Ubiquinol [cytosol]
   Genes: WP_069432840.1

3. Succinate dehydrogenase cytochrome b
   FADH2 + Ubiquinone → FAD + Ubiquinol  (cytosol)
   Genes: WP_065136152.1

Subsystem: Energy Metabolism